NAD(+) biosynthesis in Apis cerana

Class: Cofactor biosynthesis. Proteins placed by automatic annotation (unreviewed entries).

Sub-pathway: nicotinate D-ribonucleotide from nicotinate
Step 1 of 1: nicotinate phosphoribosyltransferase (EC 6.3.4.21). Genes: ACCB10247 (V9IIE4)
  5-phospho-alpha-D-ribose 1-diphosphate + nicotinate + ATP + H2O = nicotinate beta-D-ribonucleotide + ADP + phosphate + diphosphate [RHEA:36163]
